phosphopantothenate biosynthesis I in Halopteris paniculata
Subsystem of phaeogem Halopteris paniculata, a genome-scale metabolic model of Halopteris paniculata. It holds 4 reactions and 8 genes.

1. 5,10-Methylenetetrahydrofolate:3-methyl-2-oxobutanoate
   a 5,10-methylenetetrahydrofolate + 3-methyl-2-oxobutanoate + H2O <=> 2-dehydropantoate + a tetrahydrofolate  (cytosol)
   Genes: (H_paniculata_contig13813_2341_1) or (H_paniculata_contig18053_4358_1)

2. (R)-Pantoate:NADP+ 2-oxidoreductase
   2-dehydropantoate + NADPH + H+ => NADP+ + (R)-pantoate  (cytosol)
   Genes: (H_paniculata_contig5198_12543_1) or (H_paniculata_contig134_2123_1) or (H_paniculata_contig1648_3690_1) or (H_paniculata_contig7128_15101_1)

3. (R)-Pantoate:beta-alanine ligase (AMP-forming)
   β-alanine + (R)-pantoate + ATP => H+ + (R)-pantothenate + diphosphate + AMP  (cytosol)
   Genes: H_paniculata_contig18053_4358_1

4. ATP:pantothenate 4'-phosphotransferase
   (R)-pantothenate + ATP => H+ + (R)-4'-phosphopantothenate + ADP  (cytosol)
   Genes: (H_paniculata_contig2396_6483_1) or (H_paniculata_contig6257_14016_1)